RNA biosynthesis > transcriptional regulation > transcription factor (HRT)
Solanum lycopersicum, MapMan bin assignment (MapMan store resource 539)

Identifier: 15.5.39
Parent bin: RNA biosynthesis > transcriptional regulation

Genes assigned to this bin (1):
- LOC101254007 (protein EFFECTOR OF TRANSCRIPTION 2)
